Biosynthesis of various plant secondary metabolites - Triticum aestivum (bread wheat)
KEGG pathway taes00999
Organism: Triticum aestivum (bread wheat) (Eukaryotes > Plants > Monocots > Grass family)
Genes are placed on KEGG's reference pathway by orthology. The organism may not use every step.
Class: Metabolism > Biosynthesis of other secondary metabolites

## Mugineic acid biosynthesis, methionine => 3-epihydroxymugineic acid (module M00953, complete in this genome)
1) L-Methionine => S-Adenosyl-L-methionine. Orthophosphate + Diphosphate + S-Adenosyl-L-methionine <=> ATP + L-Methionine + H2O (R00177, EC 2.5.1.6). Catalysed by S-adenosylmethionine synthetase: 100146080, 123048309, 123061198, 123069861, 123078269, 123127932, 123127933, 123136783, 123137699, 123137700, 123145026, 123145027.
2) S-Adenosyl-L-methionine => Nicotianamine. 3 S-Adenosyl-L-methionine <=> 3 5'-Methylthioadenosine + Nicotianamine (R00075, EC 2.5.1.43). Catalysed by nicotianamine synthase: 123040191, 123043227, 123043598, 123048357, 123051093, 123051465, 123059244, 123083766, 123094885, 123097678, 123099214, 123099216, 123106176, 123106177, 123130292, 123130501, 123130503, 123130517, 123131325, 123131371, 123133989, 123133995, 123135012, 123135099, 123141357, 123141358, 123142182, 123144159, 123146117, 123184397, 123187039, 123187403.
3) Nicotianamine => 3''-Deamino-3''-oxonicotianamine. Nicotianamine + 2-Oxoglutarate <=> 3''-Deamino-3''-oxonicotianamine + L-Glutamate (R07277, EC 2.6.1.80). Catalysed by nicotianamine aminotransferase: 123059564, 123093828, 123136500, 123154591, 123182310, 123182311.
4) 3''-Deamino-3''-oxonicotianamine => 2'-Deoxymugineic acid. 2'-Deoxymugineic acid + NAD+ <=> 3''-Deamino-3''-oxonicotianamine + NADH + H+ (R07141, EC 1.1.1.285). Catalysed by 3''-deamino-3''-oxonicotianamine reductase: 100037594, 123039791, 123048093, 123085226, 123098127, 123151770, 123169243, 123185526, 123186876. Alternatively: 2'-Deoxymugineic acid + NADP+ <=> 3''-Deamino-3''-oxonicotianamine + NADPH + H+ (R07142, EC 1.1.1.285). Catalysed by 3''-deamino-3''-oxonicotianamine reductase: 100037594, 123039791, 123048093, 123085226, 123098127, 123151770, 123169243, 123185526, 123186876.
5) 2'-Deoxymugineic acid => Mugineic acid. 2'-Deoxymugineic acid + 2-Oxoglutarate + Oxygen <=> Mugineic acid + Succinate + CO2 (R07185, EC 1.14.11.24). Catalysed by 2'-deoxymugineic-acid 2'-dioxygenase / mugineic-acid 3-dioxygenase: 123058911, 123059088, 123063285, 123066068, 123071846, 123075122, 123075123, 123075205, 123075325, 123085810, 123129321, 123130050, 123130056, 123133271, 123133287, 123133288, 123133290, 123133291, 123133299, 123140642, 123140785, 123140815, 123143122, 123151949, 123152262, 123152821, 123167844.
6) Mugineic acid => 3-Epihydroxymugineic acid. Mugineic acid + 2-Oxoglutarate + Oxygen <=> 3-Epihydroxymugineic acid + Succinate + CO2 (R07186, EC 1.14.11.25). Catalysed by 2'-deoxymugineic-acid 2'-dioxygenase / mugineic-acid 3-dioxygenase: 123058911, 123059088, 123063285, 123066068, 123071846, 123075122, 123075123, 123075205, 123075325, 123085810, 123129321, 123130050, 123130056, 123133271, 123133287, 123133288, 123133290, 123133291, 123133299, 123140642, 123140785, 123140815, 123143122, 123151949, 123152262, 123152821, 123167844.
7) From the product of step 4: 2'-Deoxymugineic acid => 3-Epihydroxy-2'-deoxymugineic acid. 2'-Deoxymugineic acid + 2-Oxoglutarate + Oxygen <=> 3-Epihydroxy-2'-deoxymugineic acid + Succinate + CO2 (R07187, EC 1.14.11.25). Catalysed by 2'-deoxymugineic-acid 2'-dioxygenase / mugineic-acid 3-dioxygenase: 123058911, 123059088, 123063285, 123066068, 123071846, 123075122, 123075123, 123075205, 123075325, 123085810, 123129321, 123130050, 123130056, 123133271, 123133287, 123133288, 123133290, 123133291, 123133299, 123140642, 123140785, 123140815, 123143122, 123151949, 123152262, 123152821, 123167844.
8) 3-Epihydroxy-2'-deoxymugineic acid => 3-Epihydroxymugineic acid. 3-Epihydroxy-2'-deoxymugineic acid + 2-Oxoglutarate + Oxygen <=> 3-Epihydroxymugineic acid + Succinate + CO2 (R12826, EC 1.14.11.24). Catalysed by 2'-deoxymugineic-acid 2'-dioxygenase / mugineic-acid 3-dioxygenase: 123058911, 123059088, 123063285, 123066068, 123071846, 123075122, 123075123, 123075205, 123075325, 123085810, 123129321, 123130050, 123130056, 123133271, 123133287, 123133288, 123133290, 123133291, 123133299, 123140642, 123140785, 123140815, 123143122, 123151949, 123152262, 123152821, 123167844.

## Benzoxazinoid biosynthesis, indoleglycerol phosphate => DIMBOA-glucoside (module M00952, partly present)
1) Indoleglycerol phosphate => Indole. Indoleglycerol phosphate <=> Indole + D-Glyceraldehyde 3-phosphate (R02340, EC 4.1.2.8). Catalysed by indole-3-glycerol-phosphate lyase: 123057652, 123064487, 123076902, 123100031, 123101657, 123105414, 123105418, 123108041, 123113684, 123113689, 123113690, 123117220, 123121015, 123123211, 123123214, 123125768, 543409, 606350.
2) Indole => Indolin-2-one. Indole + [Reduced NADPH---hemoprotein reductase] + Oxygen <=> Indolin-2-one + [Oxidized NADPH---hemoprotein reductase] + H2O (R07403, EC 1.14.14.153). Catalysed by indole-2-monooxygenase: 123085450, 123092596, 123097902.
3) Indolin-2-one => 3-Hydroxyindolin-2-one. Indolin-2-one + [Reduced NADPH---hemoprotein reductase] + Oxygen <=> 3-Hydroxyindolin-2-one + [Oxidized NADPH---hemoprotein reductase] + H2O (R07421, EC 1.14.14.157). Catalysed by indolin-2-one monooxygenase: 123054595, 123101970, 123110087, 123119086, 123191890.
4) 3-Hydroxyindolin-2-one => HBOA. 3-Hydroxyindolin-2-one + [Reduced NADPH---hemoprotein reductase] + Oxygen <=> HBOA + [Oxidized NADPH---hemoprotein reductase] + H2O (R07422, EC 1.14.14.109). Catalysed by 3-hydroxyindolin-2-one monooxygenase: 123101969, 123110086, 123119085.
5) HBOA => DIBOA. HBOA + [Reduced NADPH---hemoprotein reductase] + Oxygen <=> DIBOA + [Oxidized NADPH---hemoprotein reductase] + H2O (R07423, EC 1.14.14.110). Catalysed by 2-hydroxy-1,4-benzoxazin-3-one monooxygenase: 123101968, 123110085, 123110235, 123110236, 123119084.
6) DIBOA => DIBOA-glucoside. UDP-glucose + DIBOA <=> UDP + DIBOA-glucoside (R07426, EC 2.4.1.202). Catalysed by UDP-glucosyltransferase BX8/BX9: 100682422, 123114056, 123123546, 123147887, 123150283, 123150314, 123159126, 123160005, 123167683, 123172831.
7) DIBOA-glucoside => TRIBOA-glucoside. Reaction R08972. No gene is listed for this step.
8) TRIBOA-glucoside => DIMBOA-glucoside. Reaction R08973. No gene is listed for this step.

## Further reactions
  (+)-Pinoresinol => Lariciresinol. Lariciresinol + NADP+ <=> (+)-Pinoresinol + NADPH + H+ (R10225, EC 1.23.1.1). Catalysed by pinoresinol/lariciresinol reductase: 123040504, 123043537, 123043538, 123043539, 123043540, 123051402, 123051405, 123154222, 123159917, 123170562, 123187358.
  Lariciresinol => Secoisolariciresinol. Secoisolariciresinol + NADP+ <=> Lariciresinol + NADPH + H+ (R10226, EC 1.23.1.2). Catalysed by pinoresinol/lariciresinol reductase: 123040504, 123043537, 123043538, 123043539, 123043540, 123051402, 123051405, 123154222, 123159917, 123170562, 123187358.
  (-)-Pinoresinol => (-)-Lariciresinol. (-)-Lariciresinol + NADP+ <=> (-)-Pinoresinol + NADPH + H+ (R10227, EC 1.23.1.3). Catalysed by pinoresinol/lariciresinol reductase: 123040504, 123043537, 123043538, 123043539, 123043540, 123051402, 123051405, 123154222, 123159917, 123170562, 123187358.
  (-)-Lariciresinol => (+)-Secoisolariciresinol. (+)-Secoisolariciresinol + NADP+ <=> (-)-Lariciresinol + NADPH + H+ (R10228, EC 1.23.1.4). Catalysed by pinoresinol/lariciresinol reductase: 123040504, 123043537, 123043538, 123043539, 123043540, 123051402, 123051405, 123154222, 123159917, 123170562, 123187358.
  cis-beta-D-Glucosyl-2-hydroxycinnamate => cis-2-Hydroxycinnamate. cis-beta-D-Glucosyl-2-hydroxycinnamate + H2O <=> cis-2-Hydroxycinnamate + D-Glucose (R04998, EC 3.2.1.21). Catalysed by beta-glucosidase: 100682423, 123039689, 123039691, 123041525, 123043608, 123047163, 123047464, 123049502, 123050413, 123051480, 123060983, 123062864, 123063233, 123063238, 123063239, 123065828, 123066220, 123066303, 123069478, 123069569, 123071164, 123071710, 123072145, 123072146, 123074396, 123076226, 123078059, 123079521, 123079525, 123079528, 123080056, 123080424, 123080426, 123080428, 123085066, 123085067, 123092342, 123092989, 123098262, 123104173, 123104359, 123104363, 123104364, 123104365, 123104367, 123105032, 123105034, 123107403, 123112412, 123112639, 123112640, 123112643, 123112644, 123112646, 123112647, 123112648, 123113326, 123113328, 123117075, 123121931, 123122133, 123122135, 123122136, 123122137, 123122142, 123122837, 123122838, 123138890, 123148950, 123150602, 123152001, 123155719, 123155994, 123156050, 123162575, 123164015, 123164950, 123166320, 123168678, 123169383, 123189511, 123190822, 123190823, 780590, 780595; beta-glucosidase: 123047410, 123054690, 123055212, 123058238, 123058354, 123062199, 123065299, 123070932, 123078039, 123079319, 123105027, 123105031, 123105032, 123107833, 123107834, 123113319, 123113322, 123113324, 123113326, 123116981, 123122831, 123122832, 123122836, 123122837, 123125556, 123125557, 123135468, 123182203, 123190539, 123191048, 543072; beta-glucosidase: 101290610, 123039210, 123043254, 123046130, 123051120, 123051779, 123054011, 123054012, 123054014, 123054015, 123057415, 123064220, 123065524, 123073553, 123074629, 123087152, 123087153, 123090805, 123090807, 123095814, 123095817, 123099612, 123099613, 123101837, 123152127, 123159905, 123177515, 123187070, 123187072, 123187684, 123189898, 123189900, 123189901.
  3-Dehydroshikimate => 3,5-Dehydroshikimate. 3-Dehydroshikimate + NADP+ <=> 3,5-Dehydroshikimate + NADPH + H+ (R12885, EC 1.1.1.25). Catalysed by 3-dehydroquinate dehydratase / shikimate dehydrogenase: 123061226, 123069867, 123078367, 123102643, 123110831, 123119832.

## Compounds on the reference map, across all species
S-Adenosyl-L-methionine; Acetyl-CoA; Oxaloacetate; L-Aspartate; L-Methionine; Phosphoenolpyruvate; L-Tryptophan; L-Phenylalanine; L-Tyrosine; Malonyl-CoA; Anthranilate; Agmatine; p-Coumaroyl-CoA; Chorismate; Prephenate; Caffeoyl-CoA; Geranylgeranyl diphosphate; Feruloyl-CoA; trans-Cinnamate; trans,trans-Farnesyl diphosphate; Indole; Shikimate; Coniferyl alcohol; Squalene; Bergaptol; Xanthotoxol; (S)-2,3-Epoxysqualene; 1-O-Galloyl-beta-D-glucose; 3-(2-Hydroxyphenyl)propanoate; Gallate; Scopolin; Bergapten; Scopoletin; trans-2-Hydroxycinnamate; Xanthotoxin; Isopimpinellin; Dihydrocoumarin; 3-Dehydroshikimate; 5-Hydroxyxanthotoxin; Indoleglycerol phosphate; p-Coumaroylagmatine; Pentagalloylglucose; DIMBOA-glucoside; trans-beta-D-Glucosyl-2-hydroxycinnamate; Nicotianamine; (+)-Pinoresinol; cis-2-Hydroxycinnamate; cis-beta-D-Glucosyl-2-hydroxycinnamate; Coumarin; Zeaxanthin; Dronabinol; Cannabidiol; Gramine; Hordatine A; Hordatine B; Crocetin; Crocin; beta-Amyrin; Echinocystic acid; Ginsenoside Rg1; Quillaic acid; Angelicin; Esculetin; Fraxetin; Marmesin; Psoralen; Scoparone; Umbelliferone; Deoxypodophyllotoxin; Dihydroanhydropodorhizol; Lariciresinol; Matairesinol; Cannabidiolic acid; Podophyllotoxin; 3-Hydroxyindolin-2-one; Indolin-2-one; 2'-Deoxymugineic acid; 3''-Deamino-3''-oxonicotianamine; Mugineic acid; 3-Epihydroxymugineic acid; 3-Epihydroxy-2'-deoxymugineic acid; HBOA; DIBOA; DIBOA-glucoside; Picrocrocin; Safranal; Oleanolic acid; trans-Crocetin (beta-D-glucosyl) (beta-D-gentibiosyl) ester; TRIBOA-glucoside; Isoscopoletin; Osthenol; Demethylsuberosin; Secoisolariciresinol; Feruloylagmatine; (+)-Columbianetin; Crocetin dialdehyde; (3S)-3-Hydroxycyclocitral; Dammarenediol-II; beta-D-Glucosyl crocetin; Bis(beta-D-glucosyl) crocetin; beta-D-Gentiobiosyl crocetin; Cannabigerolate; 3,5,7-Trioxododecanoyl-CoA; 2,4-Dihydroxy-6-pentylbenzoate; (-)-Lariciresinol; (-)-Pinoresinol; (+)-Secoisolariciresinol; Ginsenoside Rb1; Protopanaxadiol; Protopanaxatriol; Ginsenoside Rd; Ginsenoside Rg3; Ginsenoside F2; Ginsenoside F1; beta-Citraurin; Bursehernin; (-)-5'-Demethylyatein; Pluviatolide; 6-Hydroxyferuloyl-CoA; 3-(Aminomethyl)indole; (1H-Indol-3-yl)-N-methylmethanamine; Delta9-Tetrahydrocannabinolate; Sideretin; 2,4-Dihydroxycinnamoyl-CoA; Ginsenoside C-K; (20S)-Ginsenoside Rh2; Ginsenoside Rh1; Bergamottin; Epoxybergamottin; 6',7'-Dihydroxybergamottin; 3,5-Dehydroshikimate; 5,8-Dihydroxypsoralen; 8-Hydroxybergapten; 6,7,8-Trihydroxycoumarin; Quillaic acid 3-O-beta-D-glucuronide; Quillaic acid 3-O-beta-D-galactosyl-1,2-beta-D-glucuronide; Quillaic acid 3-O-beta-D-xylosyl-1,3-(beta-D-galactosyl-1,2)-beta-D-glucuronide; Quillaic acid 3-O-alpha-L-rhamnosyl-1,3-(beta-D-galactosyl-1,2)-beta-D-glucuronide; Quillaic acid 3-O-beta-D-xylosyl-1,3-(beta-D-galactosyl-1,2)-beta-D-glucuronide-28-O-beta-D-fucoside; Quillaic acid 3-O-alpha-L-rhamnosyl-1,3-(beta-D-galactosyl-1,2)-beta-D-glucuronide-28-O-beta-D-fucoside; Quillaic acid 3-O-beta-D-xylosyl-1,3-(beta-D-galactosyl-1,2)-beta-D-glucuronide-28-O-alpha-L-rhamnosyl-1,2-beta-D-fucoside; Quillaic acid 3-O-alpha-L-rhamnosyl-1,3-(beta-D-galactosyl-1,2)-beta-D-glucuronide-28-O-alpha-L-rhamnosyl-1,2-beta-D-fucoside; Quillaic acid 3-O-beta-D-xylosyl-1,3-(beta-D-galactosyl-1,2)-beta-D-glucuronide-28-O-beta-D-xylosyl-1,4-alpha-L-rhamnosyl-1,2-beta-D-fucoside; Quillaic acid 3-O-alpha-L-rhamnosyl-1,3-(beta-D-galactosyl-1,2)-beta-D-glucuronide-28-O-beta-D-xylosyl-1,4-alpha-L-rhamnosyl-1,2-beta-D-fucoside; Quillaic acid 3-O-beta-D-xylosyl-1,3-(beta-D-galactosyl-1,2)-beta-D-glucuronide-28-O-beta-D-xylosyl-1,3-beta-D-xylosyl-1,4-alpha-L-rhamnosyl-1,2-beta-D-fucoside; Quillaic acid 3-O-alpha-L-rhamnosyl-1,3-(beta-D-galactosyl-1,2)-beta-D-glucuronide-28-O-beta-D-xylosyl-1,3-beta-D-xylosyl-1,4-alpha-L-rhamnosyl-1,2-beta-D-fucoside; Quillaic acid 3-O-beta-D-xylosyl-1,3-(beta-D-galactosyl-1,2)-beta-D-glucuronide-28-O-beta-D-apiosyl-1,3-beta-D-xylosyl-1,4-alpha-L-rhamnosyl-1,2-beta-D-fucoside; Quillaic acid 3-O-alpha-L-rhamnosyl-1,3-(beta-D-galactosyl-1,2)-beta-D-glucuronide-28-O-beta-D-apiosyl-1,3-beta-D-xylosyl-1,4-alpha-L-rhamnosyl-1,2-beta-D-fucoside; Quillaic acid 3-O-beta-D-xylosyl-1,3-(beta-D-galactosyl-1,2)-beta-D-glucuronide 28-O-beta-D-apiosyl-1,3-beta-D-xylosyl-1,4-(beta-D-glucosyl-1,3)-alpha-L-rhamnosyl-1,2-(alpha-L-rhamnosyl-1,3)-4-O-acetyl-beta-D-fucoside

## Modules complete in this genome
  Mugineic acid biosynthesis, methionine => 3-epihydroxymugineic acid (M00953)

## Related pathways
  Glycolysis / Gluconeogenesis; Citrate cycle (TCA cycle); Cysteine and methionine metabolism; Phenylalanine, tyrosine and tryptophan biosynthesis; Terpenoid backbone biosynthesis; Phenylpropanoid biosynthesis
